# Predicted complex NRGN-TRIM62-YJU2
Organism: Homo sapiens
Complex Portal accession: CPX-13397

Components:
NRGN (Neurogranin, UniProt Q92686)
TRIM62 (E3 ubiquitin-protein ligase TRIM62, UniProt Q9BVG3)
YJU2 (Splicing factor YJU2, UniProt Q9BW85)

hu.MAP: huMAP3_09064.1
Evidence: machine learning method evidence used in automatic assertion (ECO:0008004)